One subsystem of Minicystis-rosea (paromita98/RECONSTRUCTION-OF-GENOME-SCALE-METABOLIC-MODEL), a genome-scale metabolic model of Minicystis rosea: 71 reactions and 20 genes.

- 2-Oxoglutarate + L-Leucine <=> L-Glutamate + 4MOP in the cytosol. L-Leucine:2-oxoglutarate aminotransferase (EC 2.6.1.42), no gene assigned. KEGG R01090; MetaNetX MNXR96229.
- 2-Oxoglutarate + L-Valine <=> L-Glutamate + 3-Methyl-2-oxobutanoate in the cytosol. L-Valine:2-oxoglutarate aminotransferase (EC 2.6.1.42), no gene assigned. KEGG R01214; MetaNetX MNXR96230.
- 2-Oxoglutarate + L-Isoleucine <=> L-Glutamate + 3MOP in the cytosol. L-Isoleucine:2-oxoglutarate aminotransferase (EC 2.6.1.42), no gene assigned. KEGG R02199; MetaNetX MNXR96228.
- NAD + CoA + 3MOP => CO2 + NADH + 2-Methylbutyryl-CoA in the cytosol. (S)-3-methyl-2-oxopentanoate:NAD+ 2-oxidoreductase (CoA-methylbutanoylating) (EC 1.2.1.25), encoded by NZ_CP016211_1_259446_260399 and (NZ_CP016211_1_260773_261744 or NZ_CP016211_1_3403558_3402611). MetaNetX MNXR102174.
- NAD + CoA + 3-Methyl-2-oxobutanoate => CO2 + NADH + Isobutyryl-CoA in the cytosol. 3-methyl-2-oxobutanoate:NAD+ oxidoreductase (CoA-mehtylpropanoylating) (EC 1.2.1.25), encoded by NZ_CP016211_1_259446_260399 and (NZ_CP016211_1_260773_261744 or NZ_CP016211_1_3403558_3402611). KEGG R01210; MetaNetX MNXR102173.
- NAD + CoA + 4MOP => CO2 + NADH + Isovaleryl-CoA in the cytosol. 4-methyl-2-oxopentanoate:NAD+ oxidoreductase (CoA-mehtylpropanoylating) (EC 1.2.1.25), encoded by NZ_CP016211_1_259446_260399 and (NZ_CP016211_1_260773_261744 or NZ_CP016211_1_3403558_3402611). KEGG R01651; MetaNetX MNXR102172.
- H+ + NADH + (2E)-Dodecenoyl-[acp] => NAD + Dodecanoyl-ACP in the cytosol. Dodecanoyl-[acyl-carrier protein]:malonyl-CoA C-acyltransferase(decarboxylating, oxoacyl- and enoyl-reducing) (EC 2.3.1.86), encoded by NZ_CP016211_1_13304001_13305551 or NZ_CP016211_1_13551650_13550145 or NZ_CP016211_1_3178756_3177104 or NZ_CP016211_1_5282130_5280631 or NZ_CP016211_1_8035431_8036960 or NZ_CP016211_1_8438867_8440465 or NZ_CP016211_1_9373393_9375018. KEGG R04724; MetaNetX MNXR109080.
- H+ + Dodecanoyl-ACP + Malonyl-acyl-carrierprotein- => CO2 + 3-oxotetradecanoyl-acp + ACP in the cytosol. dodecanoyl-[acyl-carrier-protein]:malonyl-[acyl-carrier-protein] C-acyltransferase (decarboxylating) (EC 2.3.1.86), encoded by NZ_CP016211_1_13304001_13305551 or NZ_CP016211_1_13551650_13550145 or NZ_CP016211_1_13983376_13982402 or NZ_CP016211_1_3178756_3177104 or NZ_CP016211_1_3443720_3442746 or NZ_CP016211_1_5282130_5280631 or NZ_CP016211_1_5654920_5653655 or NZ_CP016211_1_5961538_5960567 or NZ_CP016211_1_8035431_8036960 or NZ_CP016211_1_8438867_8440465 or NZ_CP016211_1_9373393_9375018. KEGG R04726; MetaNetX MNXR109082.
- NADP + HMA <=> H+ + NADPH + 3-oxotetradecanoyl-acp in the cytosol. (3R)-3-Hydroxytetradecanoyl-[acyl-carrier-protein]:NADP+ oxidoreductase (EC 2.3.1.86), encoded by NZ_CP016211_1_13304001_13305551 or NZ_CP016211_1_13551650_13550145 or NZ_CP016211_1_3178756_3177104 or NZ_CP016211_1_3427563_3426823 or NZ_CP016211_1_5282130_5280631 or NZ_CP016211_1_8035431_8036960 or NZ_CP016211_1_8438867_8440465 or NZ_CP016211_1_9373393_9375018. KEGG R04566; MetaNetX MNXR94944.
- H2O + Dodecanoyl-ACP => H+ + ACP + ddca in the cytosol. Dodecanoyl-[acyl-carrier-protein] hydrolase (EC 3.1.2.21), encoded by NZ_CP016211_1_2309254_2307209 or NZ_CP016211_1_4736361_4734124 or NZ_CP016211_1_5119726_5121930 or NZ_CP016211_1_5125871_5124018 or NZ_CP016211_1_5372550_5370310. KEGG R04014; MetaNetX MNXR108591.
- (R)-3-Hydroxybutanoyl-[acyl-carrier protein] => H2O + But-2-enoyl-[acyl-carrier protein] in the cytosol. (3R)-3-Hydroxybutanoyl-[acyl-carrier-protein] hydro-lyase (EC 4.2.1.59, 4.2.1.58, 4.2.1.60, 4.2.1.61), no gene assigned. KEGG R04428; MetaNetX MNXR94886.
- H+ + NADH + But-2-enoyl-[acyl-carrier protein] => NAD + Butyryl-ACP in the cytosol. Butyryl-[acyl-carrier protein]:malonyl-CoA C-acyltransferase(decarboxylating, oxoacyl- and enoyl-reducing) (EC 2.3.1.86), encoded by NZ_CP016211_1_13304001_13305551 or NZ_CP016211_1_13551650_13550145 or NZ_CP016211_1_3178756_3177104 or NZ_CP016211_1_5282130_5280631 or NZ_CP016211_1_8035431_8036960 or NZ_CP016211_1_8438867_8440465 or NZ_CP016211_1_9373393_9375018. KEGG R04429; MetaNetX MNXR108883.
- H+ + Butyryl-ACP + Malonyl-acyl-carrierprotein- => CO2 + 3-Oxohexanoyl-[acp] + ACP in the cytosol. butyryl-[acyl-carrier protein]:malonyl-[acyl-carrier-protein] C-acyltransferase (decarboxylating) (EC 2.3.1.86), encoded by NZ_CP016211_1_13304001_13305551 or NZ_CP016211_1_13551650_13550145 or NZ_CP016211_1_13983376_13982402 or NZ_CP016211_1_3178756_3177104 or NZ_CP016211_1_3443720_3442746 or NZ_CP016211_1_5282130_5280631 or NZ_CP016211_1_5654920_5653655 or NZ_CP016211_1_5961538_5960567 or NZ_CP016211_1_8035431_8036960 or NZ_CP016211_1_8438867_8440465 or NZ_CP016211_1_9373393_9375018. KEGG R04952; MetaNetX MNXR109245.
- NADP + D-3-Hydroxyhexanoyl-[acp] <=> H+ + NADPH + 3-Oxohexanoyl-[acp] in the cytosol. (3R)-3-Hydroxyhexanoyl-[acyl-carrier-protein]:NADP+ oxidoreductase (EC 2.3.1.86), encoded by NZ_CP016211_1_13304001_13305551 or NZ_CP016211_1_13551650_13550145 or NZ_CP016211_1_3178756_3177104 or NZ_CP016211_1_3427563_3426823 or NZ_CP016211_1_5282130_5280631 or NZ_CP016211_1_8035431_8036960 or NZ_CP016211_1_8438867_8440465 or NZ_CP016211_1_9373393_9375018. KEGG R04953; MetaNetX MNXR94952.
- H+ + NADPH + But-2-enoyl-[acyl-carrier protein] => NADP + Butyryl-ACP in the cytosol. Butyryl-[acyl-carrier protein]:malonyl-CoA C-acyltransferase(decarboxylating, oxoacyl- and enoyl-reducing and thioester-hydrolysing) (EC 1.3.1.104, 1.3.1.10), no gene assigned. KEGG R04430; MetaNetX MNXR108884.
- (R)-3-Hydroxyacyl-[acyl-carrier protein] <=> H2O + But-2-enoyl-[acyl-carrier protein] in the cytosol. 3-hydroxyacyl-[acyl-carrier-protein] dehydratase (n-C4:0) (EC 4.2.1.59, 4.2.1.58, 4.2.1.60, 4.2.1.61), no gene assigned.
- D-3-Hydroxyhexanoyl-[acp] <=> H2O + (2E)-Hexenoyl-[acp] in the cytosol. (3R)-3-Hydroxybutanoyl-[acyl-carrier-protein] hydro-lyase (EC 2.3.1.86), encoded by NZ_CP016211_1_13304001_13305551 or NZ_CP016211_1_13551650_13550145 or NZ_CP016211_1_3178756_3177104 or NZ_CP016211_1_5282130_5280631 or NZ_CP016211_1_8035431_8036960 or NZ_CP016211_1_8438867_8440465 or NZ_CP016211_1_9373393_9375018. KEGG R04954; MetaNetX MNXR94887.
- H+ + NADH + (2E)-Hexenoyl-[acp] => NAD + Hexanoyl-ACP in the cytosol. Hexanoyl-[acyl-carrier protein]:malonyl-CoA C-acyltransferase(decarboxylating, oxoacyl- and enoyl-reducing) (EC 2.3.1.86), encoded by NZ_CP016211_1_13304001_13305551 or NZ_CP016211_1_13551650_13550145 or NZ_CP016211_1_3178756_3177104 or NZ_CP016211_1_5282130_5280631 or NZ_CP016211_1_8035431_8036960 or NZ_CP016211_1_8438867_8440465 or NZ_CP016211_1_9373393_9375018. KEGG R04955; MetaNetX MNXR109246.
- H+ + Hexanoyl-ACP + Malonyl-acyl-carrierprotein- => CO2 + 3-oxooctanoyl-acp + ACP in the cytosol. hexanoyl-[acyl-carrier protein]:malonyl-[acyl-carrier-protein] C-acyltransferase (decarboxylating) (EC 2.3.1.86), encoded by NZ_CP016211_1_13304001_13305551 or NZ_CP016211_1_13551650_13550145 or NZ_CP016211_1_13983376_13982402 or NZ_CP016211_1_3178756_3177104 or NZ_CP016211_1_3443720_3442746 or NZ_CP016211_1_5282130_5280631 or NZ_CP016211_1_5654920_5653655 or NZ_CP016211_1_5961538_5960567 or NZ_CP016211_1_8035431_8036960 or NZ_CP016211_1_8438867_8440465 or NZ_CP016211_1_9373393_9375018. KEGG R04957; MetaNetX MNXR109248.
- NADP + (R)-3-Hydroxyoctanoyl-[acyl-carrier protein] <=> H+ + NADPH + 3-oxooctanoyl-acp in the cytosol. (3R)-3-Hydroxyoctanoyl-[acyl-carrier-protein]:NADP+ oxidoreductase (EC 2.3.1.86), encoded by NZ_CP016211_1_13304001_13305551 or NZ_CP016211_1_13551650_13550145 or NZ_CP016211_1_3178756_3177104 or NZ_CP016211_1_3427563_3426823 or NZ_CP016211_1_5282130_5280631 or NZ_CP016211_1_8035431_8036960 or NZ_CP016211_1_8438867_8440465 or NZ_CP016211_1_9373393_9375018. KEGG R04536; MetaNetX MNXR94953.
- H+ + NADPH + (2E)-Hexenoyl-[acp] => NADP + Hexanoyl-ACP in the cytosol. Hexanoyl-[acyl-carrier protein]:oxoacyl- and enoyl-reducing and thioester-hydrolysing) (EC 2.3.1.86, 2.3.1.85), encoded by NZ_CP016211_1_13304001_13305551 or NZ_CP016211_1_13551650_13550145 or NZ_CP016211_1_3178756_3177104 or NZ_CP016211_1_5282130_5280631 or NZ_CP016211_1_8035431_8036960 or NZ_CP016211_1_8438867_8440465 or NZ_CP016211_1_9373393_9375018. KEGG R04956; MetaNetX MNXR109247.
- R-3-hydroxypalmitoyl-acyl-carrierprotein- <=> H2O + (2E)-Hexadecenoyl-[acp] in the cytosol. (3R)-3-Hydroxypalmitoyl-[acyl-carrier-protein] hydro-lyase (EC 2.3.1.86), encoded by NZ_CP016211_1_13304001_13305551 or NZ_CP016211_1_13551650_13550145 or NZ_CP016211_1_3178756_3177104 or NZ_CP016211_1_5282130_5280631 or NZ_CP016211_1_8035431_8036960 or NZ_CP016211_1_8438867_8440465 or NZ_CP016211_1_9373393_9375018. KEGG R04544; MetaNetX MNXR94881.
- H+ + NADH + (2E)-Hexadecenoyl-[acp] => NAD + hexadecanoyl-acp in the cytosol. Hexadecanoyl-[acyl-carrier protein]:malonyl-CoA C-acyltransferase(decarboxylating, oxoacyl- and enoyl-reducing) (EC 2.3.1.86), encoded by NZ_CP016211_1_13304001_13305551 or NZ_CP016211_1_13551650_13550145 or NZ_CP016211_1_3178756_3177104 or NZ_CP016211_1_5282130_5280631 or NZ_CP016211_1_8035431_8036960 or NZ_CP016211_1_8438867_8440465 or NZ_CP016211_1_9373393_9375018. KEGG R04969; MetaNetX MNXR109258.
- H+ + NADPH + (2E)-Hexadecenoyl-[acp] => NADP + hexadecanoyl-acp in the cytosol. Hexadecanoyl-[acyl-carrier protein:malonyl-CoA C-acyltransferase(decarboxylating, oxoacyl- and enoyl-reducing and thioester-hydrolysing) (EC 2.3.1.86, 2.3.1.85), encoded by NZ_CP016211_1_13304001_13305551 or NZ_CP016211_1_13551650_13550145 or NZ_CP016211_1_3178756_3177104 or NZ_CP016211_1_5282130_5280631 or NZ_CP016211_1_8035431_8036960 or NZ_CP016211_1_8438867_8440465 or NZ_CP016211_1_9373393_9375018. KEGG R04970; MetaNetX MNXR109259.
- H+ + NADH + (2E)-Hexadecenoyl-[acp] => NAD + Palmitoyl-ACP in the cytosol. trans hexadecenoyl-[acp] reductase (EC 1.3.1.9), no gene assigned.
- H+ + NADPH + (2E)-Hexadecenoyl-[acp] <=> NADP + Palmitoyl-ACP in the cytosol. trans hexadecenoyl-[acp] reductase (NADPH, B-specific) (EC 1.3.1.10, 1.3.1.104, 1.3.1.39), no gene assigned.
- (R)-3-Hydroxyoctanoyl-[acyl-carrier protein] => H2O + (2E)-Octenoyl-[acp] in the cytosol. (3R)-3-Hydroxybutanoyl-[acyl-carrier-protein] hydro-lyase (EC 2.3.1.86), encoded by NZ_CP016211_1_13304001_13305551 or NZ_CP016211_1_13551650_13550145 or NZ_CP016211_1_3178756_3177104 or NZ_CP016211_1_5282130_5280631 or NZ_CP016211_1_8035431_8036960 or NZ_CP016211_1_8438867_8440465 or NZ_CP016211_1_9373393_9375018. KEGG R04537; MetaNetX MNXR94888.
- H+ + NADH + (2E)-Octenoyl-[acp] => NAD + Octanoyl-ACP in the cytosol. Octanoyl-[acyl-carrier protein]:malonyl-CoA C-acyltransferase(decarboxylating, oxoacyl- and enoyl-reducing) (EC 2.3.1.86), encoded by NZ_CP016211_1_13304001_13305551 or NZ_CP016211_1_13551650_13550145 or NZ_CP016211_1_3178756_3177104 or NZ_CP016211_1_5282130_5280631 or NZ_CP016211_1_8035431_8036960 or NZ_CP016211_1_8438867_8440465 or NZ_CP016211_1_9373393_9375018. KEGG R04958; MetaNetX MNXR109249.
- H+ + Octanoyl-ACP + Malonyl-acyl-carrierprotein- => CO2 + 3-oxodecanoyl-acp + ACP in the cytosol. Octanoyl-[acyl-carrier protein]:malonyl-[acyl-carrier-protein] C-acyltransferase (decarboxylating) (EC 2.3.1.86), encoded by NZ_CP016211_1_13304001_13305551 or NZ_CP016211_1_13551650_13550145 or NZ_CP016211_1_13983376_13982402 or NZ_CP016211_1_3178756_3177104 or NZ_CP016211_1_3443720_3442746 or NZ_CP016211_1_5282130_5280631 or NZ_CP016211_1_5654920_5653655 or NZ_CP016211_1_5961538_5960567 or NZ_CP016211_1_8035431_8036960 or NZ_CP016211_1_8438867_8440465 or NZ_CP016211_1_9373393_9375018. KEGG R04960; MetaNetX MNXR109251.
- H+ + NADPH + 3-oxodecanoyl-acp => NADP + (R)-3-Hydroxydecanoyl-[acyl-carrier protein] in the cytosol. (3R)-3-Hydroxydecanoyl-[acyl-carrier-protein]:NADP+ oxidoreductase (EC 2.3.1.86), encoded by NZ_CP016211_1_13304001_13305551 or NZ_CP016211_1_13551650_13550145 or NZ_CP016211_1_3178756_3177104 or NZ_CP016211_1_3427563_3426823 or NZ_CP016211_1_5282130_5280631 or NZ_CP016211_1_8035431_8036960 or NZ_CP016211_1_8438867_8440465 or NZ_CP016211_1_9373393_9375018. KEGG R04534; MetaNetX MNXR94941.
- (R)-3-Hydroxydecanoyl-[acyl-carrier protein] <=> H2O + (2E)-Decenoyl-[acp] in the cytosol. (3R)-3-Hydroxybutanoyl-[acyl-carrier-protein] hydro-lyase (EC 2.3.1.86), encoded by NZ_CP016211_1_13304001_13305551 or NZ_CP016211_1_13551650_13550145 or NZ_CP016211_1_3178756_3177104 or NZ_CP016211_1_5282130_5280631 or NZ_CP016211_1_8035431_8036960 or NZ_CP016211_1_8438867_8440465 or NZ_CP016211_1_9373393_9375018. KEGG R04535; MetaNetX MNXR94876.
- H+ + NADH + (2E)-Decenoyl-[acp] => NAD + Decanoyl-ACP in the cytosol. Decanoyl-[acyl-carrier protein]:malonyl-CoA C-acyltransferase(decarboxylating, oxoacyl- and enoyl-reducing) (EC 2.3.1.86), encoded by NZ_CP016211_1_13304001_13305551 or NZ_CP016211_1_13551650_13550145 or NZ_CP016211_1_3178756_3177104 or NZ_CP016211_1_5282130_5280631 or NZ_CP016211_1_8035431_8036960 or NZ_CP016211_1_8438867_8440465 or NZ_CP016211_1_9373393_9375018. KEGG R04961; MetaNetX MNXR109252.
- H+ + Decanoyl-ACP + Malonyl-acyl-carrierprotein- => CO2 + 3-oxododecanoyl-acp + ACP in the cytosol. Decanoyl-[acyl-carrier protein]:malonyl-[acyl-carrier-protein] C-acyltransferase (decarboxylating) (EC 2.3.1.86), encoded by NZ_CP016211_1_13304001_13305551 or NZ_CP016211_1_13551650_13550145 or NZ_CP016211_1_13983376_13982402 or NZ_CP016211_1_3178756_3177104 or NZ_CP016211_1_3443720_3442746 or NZ_CP016211_1_5282130_5280631 or NZ_CP016211_1_5654920_5653655 or NZ_CP016211_1_5961538_5960567 or NZ_CP016211_1_8035431_8036960 or NZ_CP016211_1_8438867_8440465 or NZ_CP016211_1_9373393_9375018. KEGG R04963; MetaNetX MNXR109254.
- NADP + D-3-Hydroxydodecanoyl-[acp] <=> H+ + NADPH + 3-oxododecanoyl-acp in the cytosol. (3R)-3-Hydroxydodecanoyl-[acyl-carrier-protein]:NADP+ oxidoreductase (EC 2.3.1.86), encoded by NZ_CP016211_1_13304001_13305551 or NZ_CP016211_1_13551650_13550145 or NZ_CP016211_1_3178756_3177104 or NZ_CP016211_1_3427563_3426823 or NZ_CP016211_1_5282130_5280631 or NZ_CP016211_1_8035431_8036960 or NZ_CP016211_1_8438867_8440465 or NZ_CP016211_1_9373393_9375018. KEGG R04964; MetaNetX MNXR94942.
- H2O + Decanoyl-ACP => H+ + ACP + Decanoate in the cytosol. fatty-acyl-ACP hydrolase (EC 3.1.2.14), no gene assigned. KEGG R08158; MetaNetX MNXR111735.
- H+ + NADPH + (2E)-Decenoyl-[acp] => NADP + Decanoyl-ACP in the cytosol. Decanoyl-[acyl-carrier protein]:malonyl-CoA C-acyltransferase(decarboxylating, oxoacyl- and enoyl-reducing and thioester-hydrolysing) (EC 2.3.1.86, 2.3.1.85), encoded by NZ_CP016211_1_13304001_13305551 or NZ_CP016211_1_13551650_13550145 or NZ_CP016211_1_3178756_3177104 or NZ_CP016211_1_5282130_5280631 or NZ_CP016211_1_8035431_8036960 or NZ_CP016211_1_8438867_8440465 or NZ_CP016211_1_9373393_9375018. KEGG R04962; MetaNetX MNXR109253.
- H2O + Octanoyl-ACP => H+ + ACP + octanoate in the cytosol. fatty-acyl-ACP hydrolase (EC 3.1.2.14), no gene assigned. KEGG R08157; MetaNetX MNXR111734.
- H+ + NADPH + (2E)-Octenoyl-[acp] => NADP + Octanoyl-ACP in the cytosol. Octanoyl-[acyl-carrier protein]:malonyl-CoA C-acyltransferase(decarboxylating, oxoacyl- and enoyl-reducing and thioester-hydrolysing) (EC 2.3.1.86, 2.3.1.85), encoded by NZ_CP016211_1_13304001_13305551 or NZ_CP016211_1_13551650_13550145 or NZ_CP016211_1_3178756_3177104 or NZ_CP016211_1_5282130_5280631 or NZ_CP016211_1_8035431_8036960 or NZ_CP016211_1_8438867_8440465 or NZ_CP016211_1_9373393_9375018. KEGG R04959; MetaNetX MNXR109250.
- HMA <=> H2O + (2E)-Tetradecenoyl-[acp] in the cytosol. (3R)-3-Hydroxypalmitoyl-[acyl-carrier-protein] hydro-lyase (EC 2.3.1.86), encoded by NZ_CP016211_1_13304001_13305551 or NZ_CP016211_1_13551650_13550145 or NZ_CP016211_1_3178756_3177104 or NZ_CP016211_1_5282130_5280631 or NZ_CP016211_1_8035431_8036960 or NZ_CP016211_1_8438867_8440465 or NZ_CP016211_1_9373393_9375018. KEGG R04568; MetaNetX MNXR94879.
- H+ + NADH + (2E)-Tetradecenoyl-[acp] => NAD + Myristoyl-ACP in the cytosol. Tetradecanoyl-[acyl-carrier protein]:malonyl-CoA C-acyltransferase(decarboxylating, oxoacyl- and enoyl-reducing) (EC 2.3.1.86), encoded by NZ_CP016211_1_13304001_13305551 or NZ_CP016211_1_13551650_13550145 or NZ_CP016211_1_3178756_3177104 or NZ_CP016211_1_5282130_5280631 or NZ_CP016211_1_8035431_8036960 or NZ_CP016211_1_8438867_8440465 or NZ_CP016211_1_9373393_9375018. KEGG R04966; MetaNetX MNXR109255.
- H+ + Myristoyl-ACP + Malonyl-acyl-carrierprotein- => CO2 + 3-oxohexadecanoyl-acp + ACP in the cytosol. Tetradecanoyl-[acyl-carrier protein]:malonyl-[acyl-carrier-protein] C-acyltransferase (decarboxylating) (EC 2.3.1.86), encoded by NZ_CP016211_1_13304001_13305551 or NZ_CP016211_1_13551650_13550145 or NZ_CP016211_1_13983376_13982402 or NZ_CP016211_1_3178756_3177104 or NZ_CP016211_1_3443720_3442746 or NZ_CP016211_1_5282130_5280631 or NZ_CP016211_1_5654920_5653655 or NZ_CP016211_1_5961538_5960567 or NZ_CP016211_1_8035431_8036960 or NZ_CP016211_1_8438867_8440465 or NZ_CP016211_1_9373393_9375018. KEGG R04968; MetaNetX MNXR109257.
- NADP + R-3-hydroxypalmitoyl-acyl-carrierprotein- <=> H+ + NADPH + 3-oxohexadecanoyl-acp in the cytosol. (3R)-3-Hydroxypalmitoyl-[acyl-carrier-protein]:NADP+ oxidoreductase (EC 2.3.1.86), encoded by NZ_CP016211_1_13304001_13305551 or NZ_CP016211_1_13551650_13550145 or NZ_CP016211_1_3178756_3177104 or NZ_CP016211_1_3427563_3426823 or NZ_CP016211_1_5282130_5280631 or NZ_CP016211_1_8035431_8036960 or NZ_CP016211_1_8438867_8440465 or NZ_CP016211_1_9373393_9375018. KEGG R04543; MetaNetX MNXR94946.
- H2O + Myristoyl-ACP => H+ + ACP + Myristic acid in the cytosol. fatty-acyl-ACP hydrolase (EC 3.1.2.14), no gene assigned. KEGG R08159; MetaNetX MNXR111736.
- H+ + NADPH + (2E)-Tetradecenoyl-[acp] => NADP + Myristoyl-ACP in the cytosol. Tetradecanoyl-[acyl-carrier protein]:malonyl-CoA C-acyltransferase(decarboxylating, oxoacyl- and enoyl-reducing and thioester-hydrolysing) (EC 2.3.1.86, 2.3.1.85), encoded by NZ_CP016211_1_13304001_13305551 or NZ_CP016211_1_13551650_13550145 or NZ_CP016211_1_3178756_3177104 or NZ_CP016211_1_5282130_5280631 or NZ_CP016211_1_8035431_8036960 or NZ_CP016211_1_8438867_8440465 or NZ_CP016211_1_9373393_9375018. KEGG R04967; MetaNetX MNXR109256.
- NADP + (R)-3-Hydroxybutanoyl-[acyl-carrier protein] <=> H+ + NADPH + Acetoacetyl-ACP in the cytosol. (3R)-3-Hydroxybutanoyl-[acyl-carrier protein]:NADP+ oxidoreductase (EC 2.3.1.86), encoded by NZ_CP016211_1_13304001_13305551 or NZ_CP016211_1_13551650_13550145 or NZ_CP016211_1_3178756_3177104 or NZ_CP016211_1_3427563_3426823 or NZ_CP016211_1_5282130_5280631 or NZ_CP016211_1_8035431_8036960 or NZ_CP016211_1_8438867_8440465 or NZ_CP016211_1_9373393_9375018. KEGG R04533; MetaNetX MNXR94951.
- H+ + Malonyl-acyl-carrierprotein- + Acetyl-ACP => CO2 + Acetoacetyl-ACP + ACP in the cytosol. Acyl-[acyl-carrier-protein]:malonyl-[acyl-carrier-protein] C-acyltransferase (decarboxylating) (EC 2.3.1.86), encoded by NZ_CP016211_1_13304001_13305551 or NZ_CP016211_1_13551650_13550145 or NZ_CP016211_1_13983376_13982402 or NZ_CP016211_1_3178756_3177104 or NZ_CP016211_1_3443720_3442746 or NZ_CP016211_1_5282130_5280631 or NZ_CP016211_1_5654920_5653655 or NZ_CP016211_1_5961538_5960567 or NZ_CP016211_1_8035431_8036960 or NZ_CP016211_1_8438867_8440465 or NZ_CP016211_1_9373393_9375018. KEGG R04355; MetaNetX MNXR100912.
- H+ + NADPH + (2E)-Dodecenoyl-[acp] => NADP + Dodecanoyl-ACP in the cytosol. Dodecanoyl-[acyl-carrier protein]: malonyl-CoA C-acyltransferase(decarboxylating, oxoacyl- and enoyl-reducing and thioester-hydrolysing) (EC 2.3.1.86, 2.3.1.85), encoded by NZ_CP016211_1_13304001_13305551 or NZ_CP016211_1_13551650_13550145 or NZ_CP016211_1_3178756_3177104 or NZ_CP016211_1_5282130_5280631 or NZ_CP016211_1_8035431_8036960 or NZ_CP016211_1_8438867_8440465 or NZ_CP016211_1_9373393_9375018. KEGG R04725; MetaNetX MNXR109081.
- H+ + NADH + trans-2,3-Dehydroacyl-[acyl-carrier protein] => NAD + Acyl-[acyl-carrier protein] in the cytosol. acyl-[acyl-carrier-protein]:NAD+ oxidoreductase (EC 1.3.1.9), no gene assigned. KEGG R01403; MetaNetX MNXR106970.
- H+ + NADPH + trans-2,3-Dehydroacyl-[acyl-carrier protein] => NADP + Acyl-[acyl-carrier protein] in the cytosol. Acyl-[acyl-carrier protein]:NADP+ oxidoreductase (A-specific) (EC 1.3.1.10, 1.3.1.104, 1.3.1.39), no gene assigned. KEGG R01404; MetaNetX MNXR106971.
- R-3-hydroxypalmitoyl-acyl-carrierprotein- <=> H2O + 2-Hexadecenoyl-[acyl-carrier protein] in the cytosol. (3R)-3-Hydroxypalmitoyl-[acyl-carrier protein] hydro-lyase (EC 4.2.1.59, 4.2.1.58, 4.2.1.60, 4.2.1.61), no gene assigned.
- H+ + NADH + (2E)-Octadecenoyl-[acp] => NAD + Stearoyl-[acyl-carrier protein] in the cytosol. rxn07579 (EC 1.3.1.9), no gene assigned. KEGG R07765; MetaNetX MNXR111353.
- H2O + Stearoyl-[acyl-carrier protein] => H+ + ACP + ocdca in the cytosol. RXN-9548 (EC 3.1.2.14), no gene assigned.
- H+ + NADPH + 3-oxo-cis-dodec-5-enoyl-[acyl-carrier protein] <=> NADP + (R)-3-hydroxy-cis-dodec-5-enoyl-[acyl-carrier protein] in the cytosol. 3-oxoacyl-[acyl-carrier-protein] reductase (n-C12:1) (EC 1.1.1.100), encoded by NZ_CP016211_1_3427563_3426823.
- (R)-3-hydroxy-cis-dodec-5-enoyl-[acyl-carrier protein] => H2O + trans-3-cis-5-dodecenoyl-[acyl-carrier protein] in the cytosol. 3-hydroxyacyl-[acyl-carrier-protein] dehydratase (n-C12:1) (EC 4.2.1.59, 4.2.1.58, 4.2.1.60, 4.2.1.61), no gene assigned.
- H+ + NADH + trans-3-cis-5-dodecenoyl-[acyl-carrier protein] <=> NAD + cis-dodec-5-enoyl-[acyl-carrier protein] in the cytosol. enoyl-[acyl-carrier-protein] reductase (NADH) (n-C12:1) (EC 1.3.1.9), no gene assigned.
- H+ + NADPH + trans-3-cis-5-dodecenoyl-[acyl-carrier protein] <=> NADP + cis-dodec-5-enoyl-[acyl-carrier protein] in the cytosol. enoyl-[acyl-carrier-protein] reductase (NADPH) (n-C12:1) (EC 1.3.1.104, 1.3.1.10), no gene assigned.
- H+ + NADPH + 3-oxo-cis-myristol-7-eoyl-[acyl-carrier protein] <=> NADP + (R)-3-hydroxy-cis-myristol-7-eoyl-[acyl-carrier protein] in the cytosol. 3-oxoacyl-[acyl-carrier-protein] reductase (n-C14:1) (EC 1.1.1.100), encoded by NZ_CP016211_1_3427563_3426823.
- (R)-3-hydroxy-cis-myristol-7-eoyl-[acyl-carrier protein] => H2O + trans-3-cis-7-myristoleoyl-[acyl-carrier protein] in the cytosol. 3-hydroxyacyl-[acyl-carrier-protein] dehydratase (n-C14:1) (EC 4.2.1.59, 4.2.1.58, 4.2.1.60, 4.2.1.61), no gene assigned.
- H+ + NADH + trans-3-cis-7-myristoleoyl-[acyl-carrier protein] <=> NAD + Tetradecenoyl-ACP in the cytosol. enoyl-[acyl-carrier-protein] reductase (NADH) (n-C14:1) (EC 1.3.1.9), no gene assigned.
- H+ + NADPH + trans-3-cis-7-myristoleoyl-[acyl-carrier protein] <=> NADP + Tetradecenoyl-ACP in the cytosol. enoyl-[acyl-carrier-protein] reductase (NADPH) (n-C14:1) (EC 1.3.1.104, 1.3.1.10), no gene assigned.
- H+ + NADPH + 3-oxo-cis-palm-9-eoyl-[acyl-carrier protein] <=> NADP + (R)-3-hydroxy-cis-palm-9-eoyl-[acyl-carrier protein] in the cytosol. 3-oxoacyl-[acyl-carrier-protein] reductase (n-C16:1) (EC 1.1.1.100), encoded by NZ_CP016211_1_3427563_3426823.
- (R)-3-hydroxy-cis-palm-9-eoyl-[acyl-carrier protein] => H2O + trans-3-cis-9-palmitoleoyl-[acyl-carrier protein] in the cytosol. 3-hydroxyacyl-[acyl-carrier-protein] dehydratase (n-C16:1) (EC 4.2.1.59, 4.2.1.58, 4.2.1.60, 4.2.1.61), no gene assigned.
- H+ + NADH + trans-3-cis-9-palmitoleoyl-[acyl-carrier protein] <=> NAD + Hexadecenoyl-ACP in the cytosol. enoyl-[acyl-carrier-protein] reductase (NADH) (n-C16:1) (EC 1.3.1.9), no gene assigned.
- H+ + NADPH + trans-3-cis-9-palmitoleoyl-[acyl-carrier protein] <=> NADP + Hexadecenoyl-ACP in the cytosol. enoyl-[acyl-carrier-protein] reductase (NADPH) (n-C16:1) (EC 1.3.1.104, 1.3.1.10), no gene assigned.
- H+ + NADPH + 3-Oxooctadecanoyl-[acyl-carrier protein] <=> NADP + R-3-Hydroxyoctadecanoyl-acyl-carrierprotein- in the cytosol. 3-oxoacyl-[acyl-carrier-protein] reductase (n-C18:0) (EC 1.1.1.100), encoded by NZ_CP016211_1_3427563_3426823.
- R-3-Hydroxyoctadecanoyl-acyl-carrierprotein- => H2O + trans-octadec-2-enoyl-[acyl-carrier protein] in the cytosol. 3-hydroxyacyl-[acyl-carrier-protein] dehydratase (n-C18:0) (EC 4.2.1.59, 4.2.1.58, 4.2.1.60, 4.2.1.61), no gene assigned. KEGG R07764; MetaNetX MNXR94883.
- H+ + NADPH + 3-oxo-cis-vacc-11-enoyl-[acyl-carrier protein] <=> NADP + (R)-3-hydroxy-cis-vacc-11-enoyl-[acyl-carrier protein] in the cytosol. 3-oxoacyl-[acyl-carrier-protein] reductase (n-C18:1) (EC 1.1.1.100), encoded by NZ_CP016211_1_3427563_3426823.
- (R)-3-hydroxy-cis-vacc-11-enoyl-[acyl-carrier protein] => H2O + trans-3-cis-11-vacceoyl-[acyl-carrier protein] in the cytosol. 3-hydroxyacyl-[acyl-carrier-protein] dehydratase (n-C18:1) (EC 4.2.1.59, 4.2.1.58, 4.2.1.60, 4.2.1.61), no gene assigned.
- H+ + NADH + trans-3-cis-11-vacceoyl-[acyl-carrier protein] <=> NAD + Octadecenoyl-ACP in the cytosol. enoyl-[acyl-carrier-protein] reductase (NADH) (n-C18:1) (EC 1.3.1.9), no gene assigned.
- H+ + NADPH + trans-3-cis-11-vacceoyl-[acyl-carrier protein] <=> NADP + Octadecenoyl-ACP in the cytosol. enoyl-[acyl-carrier-protein] reductase (NADPH) (n-C18:1) (EC 1.3.1.104, 1.3.1.10), no gene assigned.
- H2O + Octadecanoyl-ACP => H+ + ACP + ocdca in the cytosol. fatty-acyl-ACP hydrolase (EC 3.1.2.14), no gene assigned.

Subsystem: anteiso-branched-chain fatty acid biosynthesis